Protein lipoylation via exogenous pathway in Colletotrichum trifolii

Class: Protein modification. Proteins placed by automatic annotation (unreviewed entries).

Other members. Genes: aim22 (CTRI78_v002913, A0A4R8RKN2)
